Oxalate degradation in Planobispora longispora

Class: Metabolic intermediate degradation. Proteins placed by automatic annotation (unreviewed entries).

Sub-pathway: CO(2) and formate from oxalate
Step 1 of 2: formyl-CoA transferase (EC 2.8.3.16). Genes: frc (Plo01_39130, A0A8J3RPU6)
  formyl-CoA + oxalate = oxalyl-CoA + formate [RHEA:16545]
